A KEGG organism pathway
Organism: Facklamia hominis (Prokaryotes > Bacteria > Bacilli > Facklamia)
Projected from a reference pathway through KEGG orthologs, so not all of it need apply to this organism.

## Genes
* mfd (R0V13_09985): transcription-repair coupling factor [K03723; EC 5.6.2.4]
* uvrA (R0V13_10110): excinuclease ABC subunit UvrA [K03701]
* uvrB (R0V13_05555): excinuclease ABC subunit UvrB [K03702]
* ligA (R0V13_01830): NAD-dependent DNA ligase LigA [K01972; EC 6.5.1.2]

The pathway described above: Nucleotide excision repair - Facklamia hominis
KEGG pathway fhm03420
Class: Genetic Information Processing > Replication and repair
